Protoheme biosynthesis in Herbaspirillum seropedicae SmR1

Class: Porphyrin-containing compound metabolism. Proteins placed by automatic annotation (unreviewed entries).

Sub-pathway: protoheme from protoporphyrin-IX
Step 1 of 1: protoporphyrin ferrochelatase (EC 4.98.1.1); coproporphyrin ferrochelatase (EC 4.99.1.9). Genes: hemH (Hsero_0613, D8IYH2)
  heme b + 2 H(+) = protoporphyrin IX + Fe(2+) [RHEA:22584]
  Fe-coproporphyrin III + 2 H(+) = coproporphyrin III + Fe(2+) [RHEA:49572]

Not placed at a step:
Other members. Genes: hemY (Hsero_2921, D8IZS0)
